RNA processing > mRNA silencing > miRNA pathway > HYL1-interacting scaffold factor (CARP9)
Amborella trichopoda, MapMan bin assignment (PLAZA 5.0)

Identifier: 16.9.2.4
Parent bin: RNA processing > mRNA silencing > miRNA pathway

Genes assigned to this bin (1):
- ATR0730G184
